Folate biosynthesis in Dehalobacter CF

Genome GCF_000305815.1 (Clostridia); 7 of 9 orthologous groups present.

- FolE, GTP cyclohydrolase I (COG0302; EC 3.5.4.16): DCF50_RS04235 (WP_015042871.1, 190 aa)
  GTP + H2O = 7,8-dihydroneopterin 3'-triphosphate + formate + H(+)
- NIF3, GTP cyclohydrolase II (COG0327; EC 3.5.4.16): DCF50_RS12500 (WP_015044569.1, 384 aa)
  GTP + H2O = 7,8-dihydroneopterin 3'-triphosphate + formate + H(+)
- FolB, Dihydroneopterin aldolase (COG1539; EC 4.1.2.25): DCF50_RS01720 (WP_015042356.1, 131 aa)
  7,8-dihydroneopterin = 6-hydroxymethyl-7,8-dihydropterin + glycolaldehyde
- FolK, 7,8-dihydro-6-hydroxymethylpterin-pyrophosphokinase (COG0801; EC 2.7.6.3): DCF50_RS01725 (WP_015042357.1, 157 aa)
  6-hydroxymethyl-7,8-dihydropterin + ATP = (7,8-dihydropterin-6-yl)methyl diphosphate + AMP + H(+)
- FolP, Dihydropteroate synthase (COG0294; EC 2.5.1.15): DCF50_RS01715 (WP_015042355.1, 407 aa)
  (7,8-dihydropterin-6-yl)methyl diphosphate + 4-aminobenzoate = 7,8-dihydropteroate + diphosphate
- FolC, Folylpolyglutamate synthase/Dihydrofolate synthase (COG0285; EC 6.3.2.12;EC 6.3.2.17): DCF50_RS12940 (WP_015044653.1, 441 aa)
  7,8-dihydropteroate + L-glutamate + ATP = 7,8-dihydrofolate + ADP + phosphate + H(+); (6S)-5,6,7,8-tetrahydrofolyl-(gamma-L-Glu)(n) + L-glutamate + ATP = (6S)-5,6,7,8-tetrahydrofolyl-(gamma-L-Glu)(n+1) + ADP + phosphate + H(+)
- FolA, Dihydrofolate reductase (COG0262; EC 1.5.1.3): DCF50_RS09395 (WP_015043966.1, 162 aa)
  (6S)-5,6,7,8-tetrahydrofolate + NADP(+) = 7,8-dihydrofolate + NADPH + H(+)
Not found in this genome: FolE2 (COG1469), PhoA (COG1785)
